MapMan bin: Protein homeostasis > proteolysis > aspartic-type peptidase activities
Species: Populus trichocarpa
Database: MapMan bin assignment (PLAZA 5.0)
Identifier: 19.4.3
Parent bin: Protein homeostasis > proteolysis
Child terms with annotated genes: Protein homeostasis > proteolysis > aspartic-type peptidase activities > A1-class protease (Pepsin) (84)

Protein homeostasis > proteolysis > aspartic-type peptidase activities > A1-class protease (Pepsin) (84):
- LOC112325265 (probable aspartic proteinase GIP1)
- LOC18094314 (aspartic proteinase CDR1)
- LOC18094631 (probable aspartyl protease At4g16563)
- LOC18095039 (probable aspartic proteinase GIP1)
- LOC18096934 (aspartic proteinase CDR1)
- LOC18097350 (aspartic proteinase)
- LOC18099089 (probable aspartic proteinase GIP1)
- LOC18099139 (aspartyl protease family protein 1)
- LOC18100099 (aspartic proteinase 36)
- LOC18100932 (aspartic proteinase Asp1)
- LOC18101727 (probable aspartic proteinase GIP2)
- LOC18103882 (probable aspartyl protease At4g16563)
- LOC18104814 (aspartic proteinase 36)
- LOC18105515 (protein ASPARTIC PROTEASE IN GUARD CELL 1)
- LOC18105696 (aspartyl protease APCB1)
- LOC18106004 (aspartyl protease family protein At5g10770)
- LOC18106618 (aspartic proteinase PCS1)
- LOC18107996 (aspartic proteinase nepenthesin-1)
- LOC18108376 (probable aspartic proteinase GIP1)
- LOC18108745 (aspartic proteinase PCS1)
- LOC18109727 (probable aspartic proteinase GIP1)
- LOC18109755 (probable aspartic proteinase GIP1)
- LOC18111207 (aspartic proteinase)
- LOC7454976 (aspartic proteinase Asp1)
- LOC7455214 (aspartic proteinase 36)
- LOC7455397 (aspartic proteinase CDR1)
- LOC7455772 (aspartyl protease family protein At5g10770)
- LOC7456689 (probable aspartyl protease At4g16563)
- LOC7458299 (cyprosin)
- LOC7458442 (aspartyl protease family protein At5g10770)
- LOC7458443 (aspartyl protease family protein At5g10770)
- LOC7459874 (aspartic proteinase CDR1)
- LOC7460067 (probable aspartyl protease At4g16563)
- LOC7460244 (aspartyl protease AED3)
- LOC7462270 (aspartyl protease family protein At5g10770)
- LOC7462271 (aspartyl protease family protein At5g10770)
- LOC7463198 (aspartic proteinase-like protein 1)
- LOC7464629 (probable aspartyl protease At4g16563)
- LOC7464809 (aspartyl protease family protein 2)
- LOC7465018 (aspartic proteinase nepenthesin-1)
- LOC7465438 (aspartyl protease family protein At5g10770)
- LOC7465441 (aspartyl protease family protein At5g10770)
- LOC7465443 (aspartyl protease family protein At5g10770)
- LOC7465444 (aspartyl protease AED1)
- LOC7465982 (aspartyl protease UND)
- LOC7466319 (aspartic proteinase 36)
- LOC7466455 (aspartic proteinase Asp1)
- LOC7466736 (protein ASPARTIC PROTEASE IN GUARD CELL 2)
- LOC7466839 (protein ASPARTIC PROTEASE IN GUARD CELL 2)
- LOC7466910 (protein ASPARTIC PROTEASE IN GUARD CELL 1)
- LOC7467196 (aspartyl protease AED3)
- LOC7467558 (aspartic proteinase PCS1)
- LOC7469165 (aspartic proteinase Asp1)
- LOC7471622 (probable aspartyl protease At4g16563)
- LOC7474695 (probable aspartic proteinase GIP2)
- LOC7477206 (aspartic proteinase)
- LOC7478314 (aspartyl protease family protein At5g10770)
- LOC7478710 (aspartic proteinase A1)
- LOC7478872 (aspartic proteinase)
- LOC7479135 (aspartic proteinase-like)
- LOC7480705 (probable aspartic proteinase GIP2)
- LOC7481632 (probable aspartic proteinase GIP2)
- LOC7483083 (aspartyl protease family protein 1)
- LOC7485292 (probable aspartyl protease At4g16563)
- LOC7486318 (aspartic proteinase-like protein 1)
- LOC7486507 (aspartic proteinase 36)
- LOC7486665 (aspartic proteinase 36)
- LOC7486774 (aspartyl protease family protein 2)
- LOC7486997 (aspartyl protease AED3)
- LOC7487401 (aspartic proteinase PCS1)
- LOC7488337 (aspartyl protease family protein 2)
- LOC7489757 (aspartic proteinase 36)
- LOC7490385 (aspartic proteinase PCS1)
- LOC7496469 (aspartic proteinase 36)
- LOC7497254 (aspartyl protease family protein 2)
- Potri.003G105300
- Potri.006G087550
- Potri.006G232500
- Potri.007G099301
- Potri.008G118100
- Potri.013G070325
- Potri.018G097801
- Potri.019G064800
- Potri.019G065100
